L-cysteine biosynthesis in Flavobacterium laiguense

Class: Amino-acid biosynthesis. Proteins placed by automatic annotation (unreviewed entries).

Sub-pathway: L-cysteine from L-serine
Step 2 of 2: cysteine synthase (EC 2.5.1.47). Genes: cysM (DB891_08855, A0A2U1JX29)
  O-acetyl-L-serine + hydrogen sulfide = L-cysteine + acetate [RHEA:14829]
